Tricarboxylic acid cycle in Metschnikowia aff. pulcherrima

Class: Carbohydrate metabolism. Proteins placed by automatic annotation (unreviewed entries).

Sub-pathway: succinate from succinyl-CoA (ligase route)
Step 1 of 1: succinate--CoA ligase (ADP-forming) (EC 6.2.1.5). Genes: MPUL0D04420 (METSCH_D04420, A0A4P6XPH0)
  succinate + ATP + CoA = succinyl-CoA + ADP + phosphate [RHEA:17661]

Sub-pathway: fumarate from succinate (eukaryal route)
Step 1 of 1: succinate dehydrogenase (EC 1.3.5.1). Genes: MPUL0E02590 (METSCH_E02590, A0A4P6XVC7), MPUL0F01620 (METSCH_F01620, A0A4P6XWR9)
  a quinone + succinate = fumarate + a quinol [RHEA:40523]
